L-phenylalanine degradation in Aspergillus fumigatus A1163

Class: Amino-acid degradation. Proteins placed by automatic annotation (unreviewed entries).

Sub-pathway: acetoacetate and fumarate from L-phenylalanine
Step 6 of 6: fumarylacetoacetase (EC 3.7.1.2). Genes: AFUB_021300 (B0XV14), AFUB_090740 (B0YCM7)
  4-fumarylacetoacetate + H2O = acetoacetate + fumarate + H(+) [RHEA:10244]

Not placed at a step:
Other members. Genes: AFUB_021270 (B0XV11), AFUB_021290 (B0XV13), AFUB_067710 (B0Y6P8), AFUB_076850 (B0Y8C4)
